ApoE and miR-146 in inflammation and atherosclerosis
Organism: Bos taurus. WikiPathways WP3926.
This pathway was inferred from Mus musculus pathway "ApoE and miR-146 in inflammation and atherosclerosis", WP3592 revision 89801, with a 90.0% conversion rate.
Classified as: macrophage; monocyte; disease pathway; atherosclerosis

Apolipoprotein E (ApoE) enhances purine-rich PU-box-binding protein 1 (PU.1)-dependent miR-146a transcription to suppress nuclear factor-κB (NF-κB)-driven monocyte and macrophage activation and thereby inflammation and atherosclerosis.

Environmental ligands of toll-like receptors (TLRs), including lipopolysaccharide (LPS) and oxidized low-density lipoprotein (oxLDL), caused by hyperlipidemia provoke inflammatory signaling in monocytes and macrophages resulting in NF-κB activation. Gene transcription from NF-κB activity results in the production of inflammatory mediators, including proatherogenic cytokines. It also results in the production of primary miR-146a (pri-miR-146a) that is subsequently processed into mature miR-146a that silences the expression of key TLR-adaptor molecules interleukin-1 receptor-associated kinase 1 (IRAK1) and TNF receptor-associated factor 6 (TRAF6). The production of miR-146a thereby serves as a regulatory feedback loop to suppress NF-κB activity and resolve inflammation. Findings from our study identified that cellular apoE expression contributes to amplify this regulatory feedback loop by increasing PU.1-dependent transcription of pri-miR-146a and thereby mature miR-146a production.

Proteins on this pathway have targeted assays available via the CPTAC Assay Portal.

Steps of the pathway (the order is not curated; it follows the arrows of the diagram):
1. Lipopolysaccharide binds TLR4
2. TLR4 binds (IRAK1, TRAF6)
3. (IRAK1, TRAF6) leads to RELA {P}
4. ox-LDL binds TLR2
5. TLR2 binds (IRAK1, TRAF6)
6. HDL leads to HDL (promoted by APOE; PMID 30101215)
7. APOE leads to SPI1
8. SPI1 -> pri-miR-146a (transcription/translation)
9. pri-miR-146a is converted to pre-miR-146a [nucleus]
10. pre-miR-146a [nucleus] is converted to pre-miR-146a
11. pre-miR-146a is converted to MIR146A
12. MIR146A inhibits (IRAK1, TRAF6)
13. (NFKB2, RELA {P}) is converted to (RELA {P}, NFKB2)
14. (RELA {P}, NFKB2) -> Cytokine genes [nucleus] (transcription/translation)
15. (RELA {P}, NFKB2) -> pri-miR-146a (transcription/translation)
16. Cytokine genes [nucleus] leads to Monocyte and macrophage activation [nucleus]

Gene products (9): NFKB2, APOE, RELA, MIR146A, SPI1, IRAK1, TLR4, TRAF6, TLR2

Small molecules: Lipopolysaccharide (CHEBI:16412), HDL (CHEBI:39025), ox-LDL (CHEBI:60151)

Diagram labels: Nucleus
References:
- Li K et al. (2015) Apolipoprotein E enhances microRNA-146a in monocytes and macrophages to suppress nuclear factor-κB-driven inflammation and atherosclerosis. Circ Res. PMID 25904598
- Raffai RL (2018) MicroRNA-146a& hematopoiesis: friend or foe in atherosclerosis. Noncoding RNA Investig. PMID 30101215